# Cell cycle organisation > organellar DNA replication > single-stranded DNA (ssDNA) maintenance > ssDNA-binding protein (OSB)

Organism: Triticum turgidum
Source: MapMan bin assignment (PLAZA 5.0)

Genes assigned to this bin (6):
TRITD3Av1G267060, TRITD3Bv1G261340, TRITD4Av1G176350, TRITD4Bv1G027080, TRITD5Av1G200040, TRITD5Bv1G194950

Identifier: 13.5.5.2
Parent bin: Cell cycle organisation > organellar DNA replication > single-stranded DNA (ssDNA) maintenance
